Organism: Sorghum bicolor
Source: MapMan bin assignment (PLAZA 5.0)

Genes assigned to this bin (2):
- LOC8064756 (mitogen-activated protein kinase kinase kinase 7)
- LOC8054401 (serine/threonine-protein kinase pkn6)

MapMan bin: Protein modification > phosphorylation > TKL protein kinase superfamily > MLK protein kinase families > protein kinase (MLK-I)
Identifier: 18.4.1.31.1
Parent bin: Protein modification > phosphorylation > TKL protein kinase superfamily > MLK protein kinase families
